# Carbapenem biosynthesis - Mycolicibacterium wolinskyi str. Jessa 2025
KEGG pathway mwj00332
Organism: Mycolicibacterium wolinskyi str. Jessa 2025
The steps and any description are KEGG's general ones. This genome's genes are matched to them by orthology.
Only part of this genome's gene assignments is listed here.
Class: Metabolism > Biosynthesis of other secondary metabolites

## Reactions
  L-Glutamate => L-Glutamyl 5-phosphate. ATP + L-Glutamate <=> ADP + L-Glutamyl 5-phosphate (R00239, EC 2.7.2.11). Catalysed by glutamate 5-kinase: proB (ACOI2T_12300).
